L-isoleucine biosynthesis in Porphyromonas endodontalis ATCC 35406

Class: Amino-acid biosynthesis. Proteins placed by automatic annotation (unreviewed entries).

Sub-pathway: L-isoleucine from 2-oxobutanoate
Step 4 of 4: branched-chain-amino-acid transaminase (EC 2.6.1.42). Genes: ilvE (POREN0001_0080, C3J7N2)
  L-valine + 2-oxoglutarate = 3-methyl-2-oxobutanoate + L-glutamate [RHEA:24813]
  L-leucine + 2-oxoglutarate = 4-methyl-2-oxopentanoate + L-glutamate [RHEA:18321]
  L-isoleucine + 2-oxoglutarate = (S)-3-methyl-2-oxopentanoate + L-glutamate [RHEA:24801]
